Organism: Saccharum spontaneum
Source: MapMan bin assignment (PLAZA 5.0)

Genes assigned to this bin (3):
- Sspon.05G0009350-2B
- Sspon.05G0009350-1A
- Sspon.05G0009350-1P

MapMan bin: Cell wall organisation > sporopollenin > biosynthesis > transcriptional key regulator (MS188)
Identifier: 21.8.1.2
Parent bin: Cell wall organisation > sporopollenin > biosynthesis
